One subsystem of AGORA2 Coprobacillus sp 8 2 54BFAA, a genome-scale metabolic model of Coprobacillus sp 8 2 54BFAA, version 2.01: 5 reactions and 4 genes.

1. Chloramphenicol Microbiota nitroreduction
   Chloramphenicol + proton + Nicotinamide adenine dinucleotide phosphate - reduced <-> Water + Nicotinamide adenine dinucleotide phosphate + Nitrosochloramphenicol  (cytosol)
   Genes: 469597.4.1849.peg

2. Clonazepam Microbiota nitroreduction
   Clonazepam + 3 proton + 3 Nicotinamide adenine dinucleotide phosphate - reduced <-> 7-Aminoclonazepam + 2 Water + 3 Nicotinamide adenine dinucleotide phosphate  (cytosol)
   Genes: 469597.4.1849.peg

3. Cytidine Deaminase (Gemcitabine)
   Gemcitabine + Water + proton -> 2,2-Difluorodeoxyuridine + Ammonium  (cytosol)
   Genes: 469597.4.670.peg

4. B-Galactosidase (Lactulose), Extracellular
   Water + Lactulose -> D-Fructose + D-Galactose  (extracellular space)
   Genes: 469597.4.217_8.peg or 469597.4.3083_8.peg

5. Nitrazepam Microbiota nitroreduction
   3 proton + 3 Nicotinamide adenine dinucleotide phosphate - reduced + Nitrazepam, Benzalin, Neozepam <-> 7-Amino Nitrozepam + 2 Water + 3 Nicotinamide adenine dinucleotide phosphate  (cytosol)
   Genes: 469597.4.1849.peg

Subsystem: Drug metabolism